Sec pathway in Candidatus Atelocyanobacterium thalassa isolate ALOHA

Genome GCF_000025125.1 (Cyanobacteriota); 6 of 9 orthologous groups present.

- SecA, Preprotein translocase subunit SecA (COG0653): UCYN_RS03490 (WP_012954122.1, 932 aa)
- SecE, Preprotein translocase subunit SecE (COG0690): UCYN_RS01165 (WP_012953661.1, 75 aa)
- SecY, Preprotein translocase subunit SecY (COG0201): UCYN_RS04915 (WP_012954407.1, 438 aa)
- Srp, Signal recognition particle GTPase Srp/Ffh (COG0541): UCYN_RS01290 (WP_012953686.1, 494 aa)
- FtsY, Signal recognition particle GTPase FtsY (COG0552): UCYN_RS04175 (WP_012954258.1, 435 aa)
- YidC, Membrane protein insertase Oxa1/YidC/SpoIIIJ (COG0706): UCYN_RS01450 (WP_012953718.1, 378 aa)
Not found in this genome: SecB (COG1952), SecG (COG1314), Oxa1 (COG1422)
